Organism: Sequoiadendron giganteum
Source: MapMan bin assignment (PLAZA 5.0)

Genes assigned to this bin (1):
- SEGI_01105

MapMan bin: Vesicle trafficking > post-Golgi trafficking > clathrin coated vesicle (CCV) machinery > TPLATE cargo co-adaptor complex > component EH
Identifier: 22.3.1.7.7
Parent bin: Vesicle trafficking > post-Golgi trafficking > clathrin coated vesicle (CCV) machinery > TPLATE cargo co-adaptor complex
